Organism: Izhakiella capsodis. Proteins placed by automatic annotation (unreviewed entries).

Sub-pathway: 7,8-diaminononanoate from 8-amino-7-oxononanoate (SAM route)
Step 1 of 1: adenosylmethionine--8-amino-7-oxononanoate transaminase (EC 2.6.1.62). Genes: bioA (SAMN05216516_10197, A0A1I4UFF8)
  (8S)-8-amino-7-oxononanoate + S-adenosyl-L-methionine = S-adenosyl-4-methylsulfanyl-2-oxobutanoate + (7R,8S)-7,8-diammoniononanoate [RHEA:16861]

Sub-pathway: biotin from 7,8-diaminononanoate
Step 1 of 2: dethiobiotin synthase (EC 6.3.3.3). Genes: bioD (SAMN05216516_101101, A0A1I4UFK2), bioD (SAMN05216516_101683, A0A1I4VC69)
  (7R,8S)-7,8-diammoniononanoate + CO2 + ATP = (4R,5S)-dethiobiotin + ADP + phosphate + 3 H(+) [RHEA:15805]
Step 2 of 2: biotin synthase (EC 2.8.1.6). Genes: bioB (SAMN05216516_10198, A0A1I4UFH8)
  (4R,5S)-dethiobiotin + (sulfur carrier)-SH + 2 reduced [2Fe-2S]-[ferredoxin] + 2 S-adenosyl-L-methionine = (sulfur carrier)-H + biotin + 2 5'-deoxyadenosine + 2 L-methionine + 2 oxidized [2Fe-2S]-[ferredoxin] [RHEA:22060]

Not placed at a step:
Member: enoyl-[acyl-carrier-protein] reductase (NADH) (EC 1.3.1.9). Genes: SAMN05216516_101533 (A0A1I4V3P9)
  a 2,3-saturated acyl-[ACP] + NAD(+) = a (2E)-enoyl-[ACP] + NADH + H(+) [RHEA:10240]
Member: malonyl-[acyl-carrier protein] O-methyltransferase (EC 2.1.1.197). Genes: bioC (SAMN05216516_101100, A0A1I4UFI4)
  malonyl-[ACP] + S-adenosyl-L-methionine = malonyl-[ACP] methyl ester + S-adenosyl-L-homocysteine [RHEA:17105]
Member: 8-amino-7-oxononanoate synthase (EC 2.3.1.47). Genes: bioF (SAMN05216516_10199, A0A1I4UFJ9)
  6-carboxyhexanoyl-[ACP] + L-alanine + H(+) = (8S)-8-amino-7-oxononanoate + holo-[ACP] + CO2 [RHEA:42288]
Member: pimeloyl-[acyl-carrier protein] methyl ester esterase (EC 3.1.1.85). Genes: bioH (SAMN05216516_10797, A0A1I4YY20)
  6-carboxyhexanoyl-[ACP] methyl ester + H2O = 6-carboxyhexanoyl-[ACP] + methanol + H(+) [RHEA:42700]

Pathway: biotin biosynthesis (cofactor biosynthesis) in Izhakiella capsodis.
